Organism: Triticum turgidum
Source: MapMan bin assignment (PLAZA 5.0)

Large subunit (3):
TRITD2Bv1G060150, TRITD6Av1G020430, TRITD6Bv1G030870

MapMan bin: Amino acid metabolism > biosynthesis > pyruvate family > pyruvate-derived amino acids > leucine > isopropylmalate isomerase heterodimer
Identifier: 4.1.3.2.5.2
Parent bin: Amino acid metabolism > biosynthesis > pyruvate family > pyruvate-derived amino acids > leucine
Child terms with annotated genes: Amino acid metabolism > biosynthesis > pyruvate family > pyruvate-derived amino acids > leucine > isopropylmalate isomerase heterodimer > large subunit (3)
